CNTNAP4
Organism: Homo sapiens

Predicted complexes listed under this subunit:
CNTNAP5, CNTNAP4 [hu.MAP3]